# Butanoate metabolism - Dyella jiangningensis
KEGG pathway dji00650
Organism: Dyella jiangningensis (Prokaryotes > Bacteria > other Gammaproteobacteria > Dyella)
Genes are placed on KEGG's reference pathway by orthology. The organism may not use every step.
Class: Metabolism > Carbohydrate metabolism

GABA (gamma-Aminobutyrate) shunt (module M00027, partly present):
Step 1: L-Glutamate => 4-Aminobutanoate. Reaction R00261. No gene is listed for this step.
Step 2: 4-Aminobutanoate <=> Succinate semialdehyde. 4-Aminobutanoate + 2-Oxoglutarate <=> Succinate semialdehyde + L-Glutamate (R01648, EC 2.6.1.19). Catalysed by 4-aminobutyrate aminotransferase / (S)-3-amino-2-methylpropionate transaminase / 5-aminovalerate transaminase: CH75_02885.
Step 3: Succinate semialdehyde => Succinate. Succinate semialdehyde + NAD+ + H2O <=> Succinate + NADH + H+ (R00713, EC 1.2.1.16). Catalysed by succinate-semialdehyde dehydrogenase / glutarate-semialdehyde dehydrogenase: gabD (CH75_09650). Alternatively: Succinate semialdehyde + NADP+ + H2O <=> Succinate + NADPH + H+ (R00714, EC 1.2.1.16, 1.2.1.79). Catalysed by succinate-semialdehyde dehydrogenase / glutarate-semialdehyde dehydrogenase: gabD.

Ketone body biosynthesis, acetyl-CoA => acetoacetate/3-hydroxybutyrate/acetone (module M00088, partly present):
Step 1: Acetyl-CoA <=> Acetoacetyl-CoA. 2 Acetyl-CoA <=> CoA + Acetoacetyl-CoA (R00238, EC 2.3.1.9). Catalysed by acetyl-CoA C-acetyltransferase: CH75_20715, CH75_13800, CH75_07620.
Step 2: Acetoacetyl-CoA + Acetyl-CoA => (S)-3-Hydroxy-3-methylglutaryl-CoA. Reaction R01978. No gene is listed for this step.
Step 3: (S)-3-Hydroxy-3-methylglutaryl-CoA => Acetoacetate + Acetyl-CoA. (S)-3-Hydroxy-3-methylglutaryl-CoA <=> Acetyl-CoA + Acetoacetate (R01360, EC 4.1.3.4). Catalysed by hydroxymethylglutaryl-CoA lyase: CH75_13945.
Step 4: Acetoacetate <=> (R)-3-Hydroxybutanoate. (R)-3-Hydroxybutanoate + NAD+ <=> Acetoacetate + NADH + H+ (R01361, EC 1.1.1.30). Catalysed by 3-hydroxybutyrate dehydrogenase: CH75_20765.
Step 5: From the product of step 3: Acetoacetate => Acetone. Reaction R01366. No gene is listed for this step.

Further reactions:
Acetoacetate <=> Acetoacetyl-CoA. Succinyl-CoA + Acetoacetate <=> Succinate + Acetoacetyl-CoA (R00410, EC 2.8.3.5). Catalysed by 3-oxoacid CoA-transferase: CH75_02280.
Succinate <=> Fumarate. Quinone + Succinate <=> Hydroquinone + Fumarate (R02164, EC 1.3.5.1). Catalysed by succinate dehydrogenase flavoprotein subunit: CH75_05145; succinate dehydrogenase iron-sulfur subunit: CH75_05150; succinate dehydrogenase cytochrome b subunit: CH75_05135; succinate dehydrogenase membrane anchor subunit: CH75_05140.
Pyruvate => (S)-2-Acetolactate. (S)-2-Acetolactate + CO2 <=> 2 Pyruvate (R00226, EC 2.2.1.6). Catalysed by acetolactate synthase I/II/III large subunit: CH75_09645, CH75_21130, CH75_10605; acetolactate synthase I/III small subunit: CH75_21125.
Crotonoyl-CoA => Butanoyl-CoA. Butanoyl-CoA + NAD+ <=> Crotonoyl-CoA + NADH + H+ (R01171, EC 1.3.1.44). Catalysed by enoyl-[acyl-carrier protein] reductase / trans-2-enoyl-CoA reductase (NAD+): CH75_07195.
Crotonoyl-CoA <=> (S)-3-Hydroxybutanoyl-CoA. (S)-3-Hydroxybutanoyl-CoA <=> Crotonoyl-CoA + H2O (R03026, EC 4.2.1.150, 4.2.1.17). Catalysed by short-chain-enoyl-CoA hydratase: CH75_04260; 3-hydroxyacyl-CoA dehydrogenase / enoyl-CoA hydratase / 3-hydroxybutyryl-CoA epimerase: CH75_10825.
(S)-3-Hydroxybutanoyl-CoA <=> Acetoacetyl-CoA. (S)-3-Hydroxybutanoyl-CoA + NAD+ <=> Acetoacetyl-CoA + NADH + H+ (R01975, EC 1.1.1.35). Catalysed by 3-hydroxyacyl-CoA dehydrogenase / enoyl-CoA hydratase / 3-hydroxybutyryl-CoA epimerase: CH75_10825; 3-hydroxyacyl-CoA dehydrogenase: CH75_07375.
(S)-3-Hydroxybutanoyl-CoA <=> (R)-3-Hydroxybutanoyl-CoA (R03276, EC 5.1.2.3). Catalysed by 3-hydroxyacyl-CoA dehydrogenase / enoyl-CoA hydratase / 3-hydroxybutyryl-CoA epimerase: CH75_10825.
(R)-3-Hydroxybutanoyl-CoA <=> Acetoacetyl-CoA. (R)-3-Hydroxybutanoyl-CoA + NADP+ <=> Acetoacetyl-CoA + NADPH + H+ (R01977, EC 1.1.1.36). Catalysed by acetoacetyl-CoA reductase: CH75_05080, CH75_03945.
(R)-3-Hydroxybutanoyl-CoA <=> Poly-beta-hydroxybutyrate. n (R)-3-Hydroxybutanoyl-CoA <=> Poly-beta-hydroxybutyrate + n CoA (R04254, EC 2.3.1.304). Catalysed by poly[(R)-3-hydroxyalkanoate] polymerase subunit PhaC: CH75_05485; poly[(R)-3-hydroxyalkanoate] polymerase subunit PhaE: CH75_05480.
Poly-beta-hydroxybutyrate <=> (R)-3-((R)-3-Hydroxybutanoyloxy)butanoate. Poly-beta-hydroxybutyrate + H2O <=> Poly[(R)-3-hydroxybutanoate]x + (R)-3-((R)-3-Hydroxybutanoyloxy)butanoate (R05118, EC 3.1.1.75). Catalysed by poly(3-hydroxybutyrate) depolymerase: CH75_24550, CH75_01470.
(R)-3-((R)-3-Hydroxybutanoyloxy)butanoate <=> (R)-3-Hydroxybutanoate. (R)-3-((R)-3-Hydroxybutanoyloxy)butanoate + H2O <=> 2 (R)-3-Hydroxybutanoate (R00048, EC 3.1.1.22). Catalysed by hydroxybutyrate-dimer hydrolase: CH75_12505.
Succinyl-CoA <=> Succinate. Succinyl-CoA + Acetate <=> Acetyl-CoA + Succinate (R10343, EC 2.8.3.18). Catalysed by succinyl-CoA:acetate CoA-transferase: CH75_03185.
